GDP-L-fucose biosynthesis via de novo pathway in Scleroderma citrinum Foug A

Class: Nucleotide-sugar biosynthesis. Proteins placed by automatic annotation (unreviewed entries).

Other members. Genes: SCLCIDRAFT_777294 (A0A0C3DQA9)
